Pathway: Styrene degradation - Xanthomonas sontii
KEGG pathway xso00643
Organism: Xanthomonas sontii (Prokaryotes > Bacteria > other Gammaproteobacteria > Xanthomonas)
Derived from the reference map by orthology, which does not show that the pathway is active here.
Only part of this genome's gene assignments is listed here.
Class: Metabolism > Xenobiotics biodegradation and metabolism

Reactions
  Homogentisate => 4-Maleylacetoacetate. Homogentisate + Oxygen <=> 4-Maleylacetoacetate (R02519, EC 1.13.11.5). Catalysed by homogentisate 1,2-dioxygenase: hmgA (RAB70_06415).
  4-Maleylacetoacetate <=> 4-Fumarylacetoacetate (R03181, EC 5.2.1.2). Catalysed by maleylacetoacetate isomerase: maiA (RAB70_00275).
